EMBL GEMs Nitratireductor pacificus pht 3B: Cofactor and Prosthetic Group Biosynthesis
Organism: Nitratireductor pacificus pht 3B
129 reactions and 99 genes.
The model file names no subsystems; reactions are grouped by the subsystem or pathway that their identifiers have in BiGG, VMH, KEGG or MetaCyc, so a group may be only a fragment of its pathway.

reaction | equation | compartment | EC | gene rule | PMID
ADCS: 4-amino-4-deoxychorismate synthase | Chorismate + L-Glutamine -> 4-amino-4-deoxychorismate + L-Glutamate | cytosol | 2.6.1.85 | WP_008598954.1 | -
ADCL: 4-aminobenzoate synthase | 4-amino-4-deoxychorismate -> 4-Aminobenzoate + H+ + Pyruvate | cytosol | 4.1.3.38 | WP_008594355.1 or WP_008598954.1 | -
DHPS2: Dihydropteroate synthase | 4-Aminobenzoate + 6-hydroxymethyl-dihydropterin pyrophosphate -> Dihydropteroate + Diphosphate | cytosol | 2.5.1.15 | WP_008598047.1 | -
DHFS: Dihydrofolate synthase | ATP + Dihydropteroate + L-Glutamate -> ADP + 7,8-Dihydrofolate + H+ + Phosphate | cytosol | 6.3.2.17 | WP_008596328.1 or WP_008598047.1 | -
DHFR: Dihydrofolate reductase | 7,8-Dihydrofolate + H+ + Nicotinamide adenine dinucleotide phosphate - reduced <-> Nicotinamide adenine dinucleotide phosphate + 5,6,7,8-Tetrahydrofolate | cytosol | 1.5.1.3 | WP_008593045.1 or WP_008594311.1 | -
DXPS: 1-deoxy-D-xylulose 5-phosphate synthase | Glyceraldehyde 3-phosphate + H+ + Pyruvate -> CO2 + 1-deoxy-D-xylulose 5-phosphate | cytosol | 2.2.1.7 | - | -
DXPRIi: 1-deoxy-D-xylulose reductoisomerase | 1-deoxy-D-xylulose 5-phosphate + H+ + Nicotinamide adenine dinucleotide phosphate - reduced -> 2-C-methyl-D-erythritol 4-phosphate + Nicotinamide adenine dinucleotide phosphate | cytosol | 1.1.1.267 | - | -
MEPCT: 2-C-methyl-D-erythritol 4-phosphate cytidylyltransferase | 2-C-methyl-D-erythritol 4-phosphate + CTP + H+ -> 4-(cytidine 5'-diphospho)-2-C-methyl-D-erythritol + Diphosphate | cytosol | 2.7.7.60 | - | -
CDPMEK: 4-(cytidine 5'-diphospho)-2-C-methyl-D-erythritol kinase | 4-(cytidine 5'-diphospho)-2-C-methyl-D-erythritol + ATP -> 2-phospho-4-(cytidine 5'-diphospho)-2-C-methyl-D-erythritol + ADP + H+ | cytosol | 2.7.1.148 | WP_008595447.1 | -
MECDPS: 2-C-methyl-D-erythritol 2,4-cyclodiphosphate synthase | 2-phospho-4-(cytidine 5'-diphospho)-2-C-methyl-D-erythritol -> 2-C-methyl-D-erythritol 2,4-cyclodiphosphate + CMP | cytosol | 4.6.1.12 | WP_008597495.1 | -
MECDPDH2: 2C-methyl-D-erythritol 2,4 cyclodiphosphate dehydratase | 2-C-methyl-D-erythritol 2,4-cyclodiphosphate + Nicotinamide adenine dinucleotide - reduced -> 1-hydroxy-2-methyl-2-(E)-butenyl 4-diphosphate + H2O + Nicotinamide adenine dinucleotide | cytosol | - | WP_008596872.1 | -
DMPPS: 1-hydroxy-2-methyl-2-(E)-butenyl 4-diphosphate reductase (dmpp) | H+ + 1-hydroxy-2-methyl-2-(E)-butenyl 4-diphosphate + Nicotinamide adenine dinucleotide - reduced -> Dimethylallyl diphosphate + H2O + Nicotinamide adenine dinucleotide | cytosol | 1.17.1.2 | WP_008595329.1 or WP_008596254.1 | -
DMATT: Dimethylallyltranstransferase | Dimethylallyl diphosphate + Isopentenyl diphosphate -> Geranyl diphosphate + Diphosphate | cytosol | 2.5.1.1 | WP_008595431.1 or WP_051011619.1 | -
GRTT: Geranyltranstransferase | Geranyl diphosphate + Isopentenyl diphosphate -> Farnesyl diphosphate + Diphosphate | cytosol | 2.5.1.10 | WP_008595431.1 or WP_008599154.1 or WP_051011619.1 | -
HEMEOS: Heme O synthase | Farnesyl diphosphate + H2O + Protoheme -> Heme O + Diphosphate | cytosol | 2.5.1.- | WP_008595343.1 | -
OCTDPS: Octaprenyl pyrophosphate synthase | Farnesyl diphosphate + 5 Isopentenyl diphosphate -> All-trans-Octaprenyl diphosphate + 5 Diphosphate | cytosol | 2.5.1.90 | WP_008595431.1 | -
DHNAOT: 1,4-dihydroxy-2-naphthoate octaprenyltransferase | 1,4-Dihydroxy-2-naphthoate + All-trans-Octaprenyl diphosphate -> 2-Demethylmenaquinone 8 + CO2 + H+ + Diphosphate | cytosol | - | - | -
AMMQT8_2: S-adenosylmethione:2-demethylmenaquinone methyltransferase | 2-Demethylmenaquinone 8 + S-Adenosyl-L-methionine -> S-Adenosyl-L-homocysteine + H+ + Menaquinone 8 | cytosol | - | WP_008596273.1 | -
HBZOPT: Hydroxybenzoate octaprenyltransferase | 4-Hydroxybenzoate + All-trans-Octaprenyl diphosphate -> 3-Octaprenyl-4-hydroxybenzoate + Diphosphate | cytosol | 2.5.1.39 | WP_008595404.1 | -
OPHBDC: Octaprenyl-hydroxybenzoate decarboxylase | 3-Octaprenyl-4-hydroxybenzoate + H+ -> 2-Octaprenylphenol + CO2 | cytosol | 4.1.1.98 | - | -
OPHHX: 2-Octaprenylphenol hydroxylase | 2-Octaprenylphenol + 0.5 O2 -> 2-Octaprenyl-6-hydroxyphenol | cytosol | - | WP_008596274.1 | -
UDCPDPS: Undecaprenyl diphosphate synthase | Farnesyl diphosphate + 8 Isopentenyl diphosphate -> 8 Diphosphate + Undecaprenyl diphosphate | cytosol | 2.5.1, 2.5.1.31, 2.5.1. | WP_081582624.1 | -
IPDPS: 1-hydroxy-2-methyl-2-(E)-butenyl 4-diphosphate reductase (ipdp) | H+ + 1-hydroxy-2-methyl-2-(E)-butenyl 4-diphosphate + Nicotinamide adenine dinucleotide - reduced -> H2O + Isopentenyl diphosphate + Nicotinamide adenine dinucleotide | cytosol | 1.17.1.2 | WP_008595329.1 or WP_008596254.1 | -
PDX5PS: Pyridoxine 5'-phosphate synthase | 1-deoxy-D-xylulose 5-phosphate + Nicotinamide adenine dinucleotide + O-Phospho-4-hydroxy-L-threonine -> CO2 + H+ + 2 H2O + Nicotinamide adenine dinucleotide - reduced + Pyridoxine 5'-phosphate + Phosphate | cytosol | - | WP_008593063.1 and WP_008594347.1 | -
PDX5POi: Pyridoxine 5'-phosphate oxidase | O2 + Pyridoxine 5'-phosphate -> Hydrogen peroxide + Pyridoxal 5'-phosphate | cytosol | 1.4.3.5 | WP_008595399.1 | -
ALATA_D2: D-alanine transaminase | D-Alanine + Pyridoxal 5'-phosphate -> Pyridoxamine 5'-phosphate + Pyruvate | cytosol | - | WP_008594208.1 | -
HYPOE: Hypothetical enyme | H2O + Pyridoxamine 5'-phosphate -> Phosphate + Pyridoxamine | cytosol | 3.1.3.74 | - | -
PYDAMK: Pyridoxamine kinase | ATP + Pyridoxamine -> ADP + H+ + Pyridoxamine 5'-phosphate | cytosol | 2.7.1.35 | WP_008597223.1 | -
PYAM5PO: Pyridoxamine 5'-phosphate oxidase | H2O + O2 + Pyridoxamine 5'-phosphate -> Hydrogen peroxide + Ammonium + Pyridoxal 5'-phosphate | cytosol | 1.4.3.5 | WP_008595399.1 | -
ALATA_L2: Alanine transaminase | L-Alanine + Pyridoxal 5'-phosphate -> Pyridoxamine 5'-phosphate + Pyruvate | cytosol | - | WP_008594208.1 | -
PYDXPP: Pyridoxal 5-phosphate phosphatase | H2O + Pyridoxal 5'-phosphate -> Phosphate + Pyridoxal | cytosol | 3.1.3.74 | WP_008597223.1 | -
PYDXK: Pyridoxal kinase | ATP + Pyridoxal -> ADP + H+ + Pyridoxal 5'-phosphate | cytosol | 2.7.1.35 | WP_008597223.1 | -
PDXPP: Pyridoxine 5-phosphate phosphatase | H2O + Pyridoxine 5'-phosphate -> Phosphate + Pyridoxine | cytosol | 3.1.3.74 | WP_008597223.1 | -
PYDXNK: Pyridoxine kinase | ATP + Pyridoxine -> ADP + H+ + Pyridoxine 5'-phosphate | cytosol | 2.7.1.35 | WP_008597223.1 | -
THZPSN: Thiazole phosphate synthesis | ATP + L-Cysteine + 1-deoxy-D-xylulose 5-phosphate + L-Tyrosine -> 4-Methyl-5-(2-phosphoethyl)-thiazole + L-Alanine + AMP + CO2 + H+ + H2O + Diphosphate + 4-Hydroxy-benzyl alcohol | cytosol | - | WP_008596422.1 | -
TMPPP: Thiamine-phosphate diphosphorylase | 2-Methyl-4-amino-5-hydroxymethylpyrimidine diphosphate + 4-Methyl-5-(2-phosphoethyl)-thiazole + H+ -> Diphosphate + Thiamin monophosphate | cytosol | 2.5.1.3 | WP_008596423.1 or WP_008596424.1 | -
TMPK: Thiamine-phosphate kinase | ATP + Thiamin monophosphate -> ADP + Thiamine diphosphate | cytosol | 2.7.4.16 | - | -
THMDP: Acidphosphatase | 2 H2O + Thiamine diphosphate -> H+ + 2 Phosphate + Thiamin | cytosol | 3.1.3.2 | - | -
THZPSN3: Thiazole phosphate synthesis | ATP + Dehydroglycine + 1-deoxy-D-xylulose 5-phosphate + H+ + IscS with bound sulfur + Nicotinamide adenine dinucleotide phosphate - reduced -> 4-Methyl-5-(2-phosphoethyl)-thiazole + AMP + CO2 + 2 H2O + IscS sulfur acceptor protein + Nicotinamide adenine dinucleotide phosphate + Diphosphate | cytosol | - | - | -
ICYSDS: ISC Cysteine desulfuration | L-Cysteine + IscS sulfur acceptor protein -> L-Alanine + IscS with bound sulfur | cytosol | - | WP_008598759.1 | -
GLUCYS: Gamma-glutamylcysteine synthetase | ATP + L-Cysteine + L-Glutamate -> ADP + Gamma-L-Glutamyl-L-cysteine + H+ + Phosphate | cytosol | 6.3.2.2 | - | -
GTHS: Glutathione synthetase | ATP + Gamma-L-Glutamyl-L-cysteine + Glycine -> ADP + Reduced glutathione + H+ + Phosphate | cytosol | 6.3.2.3 | WP_008599241.1 | -
FALGTHLs: Formaldehyde glutathione ligase (spontaneous) | Formaldehyde + Reduced glutathione <-> Hydroxymethylglutathione | cytosol | 4.4.1.22 | none (spontaneous) | -
FALDH2: Formaldehyde dehydrogenase | Hydroxymethylglutathione + Nicotinamide adenine dinucleotide <-> S-Formylglutathione + H+ + Nicotinamide adenine dinucleotide - reduced | cytosol | 1.1.1, 1.1.1.284 | WP_008597968.1 | -
SFGTHi: S-Formylglutathione hydralase | S-Formylglutathione + H2O -> Formate + Reduced glutathione + H+ | cytosol | 3.1.2.12 | WP_008597966.1 | -
GTHOr: Glutathione oxidoreductase | Oxidized glutathione + H+ + Nicotinamide adenine dinucleotide phosphate - reduced <-> 2 Reduced glutathione + Nicotinamide adenine dinucleotide phosphate | cytosol | 1.8.1.7 | WP_008598020.1 | -
GLUTRS: Glutamyl-tRNA synthetase | ATP + L-Glutamate + TRNA (Glu) -> AMP + L-Glutamyl-tRNA(Glu) + Diphosphate | cytosol | 6.1.1.24 | WP_008595581.1 or WP_008598031.1 | -
GLUTRR: Glutamyl-tRNA reductase | L-Glutamyl-tRNA(Glu) + H+ + Nicotinamide adenine dinucleotide phosphate - reduced -> L-Glutamate 1-semialdehyde + Nicotinamide adenine dinucleotide phosphate + TRNA (Glu) | cytosol | 1.2.1.70 | - | -
G1SAT: Glutamate-1-semialdehyde aminotransferase | L-Glutamate 1-semialdehyde <-> 5-Amino-4-oxopentanoate | cytosol | 5.4.3.8 | WP_008597372.1 | -
PPBNGS: Porphobilinogen synthase | 2 5-Amino-4-oxopentanoate -> H+ + 2 H2O + Porphobilinogen | cytosol | 4.2.1.24 | WP_086005951.1 | -
HMBS: Hydroxymethylbilane synthase | H2O + 4 Porphobilinogen -> Hydroxymethylbilane + 4 Ammonium | cytosol | 4.3.1.8 | - | -
UPP3S: Uroporphyrinogen-III synthase | Hydroxymethylbilane -> H2O + Uroporphyrinogen III | cytosol | 4.2.1.75 | WP_008595996.1 | -
UPP3MT: Uroporphyrinogen methyltransferase | 2 S-Adenosyl-L-methionine + Uroporphyrinogen III -> 2 S-Adenosyl-L-homocysteine + Dihydrosirohydrochlorin + H+ | cytosol | 2.1.1.107 | WP_008595996.1 or WP_008596195.1 | -
SHCHD2: Sirohydrochlorin dehydrogenase (NAD) | Dihydrosirohydrochlorin + Nicotinamide adenine dinucleotide -> H+ + Nicotinamide adenine dinucleotide - reduced + Sirohydrochlorin | cytosol | 1.3.1.76 | WP_008595996.1 or WP_008596195.1 | -
SHCHF: Sirohydrochlorin ferrochelatase | Fe2+ + Sirohydrochlorin -> 3 H+ + Siroheme | cytosol | 4.99.1.4 | WP_008595996.1 or WP_008596195.1 | -
UPPDC1: Uroporphyrinogen decarboxylase (uroporphyrinogen III) | 4 H+ + Uroporphyrinogen III -> 4 CO2 + Coproporphyrinogen III | cytosol | 4.1.1.37 | WP_008596497.1 | -
CPPPGO: Coproporphyrinogen oxidase (O2 required) | Coproporphyrinogen III + 2 H+ + O2 -> 2 CO2 + 2 H2O + Protoporphyrinogen IX | cytosol | 1.3.3.3 | WP_008598817.1 | -
PPPGO: Protoporphyrinogen oxidase (aerobic) | 1.5 O2 + Protoporphyrinogen IX -> 3 H2O + Protoporphyrin | cytosol | 1.3.3.4 | WP_008596498.1 | -
FCLT: Ferrochelatase | Fe2+ + Protoporphyrin -> 2 H+ + Protoheme | cytosol | 4.99.1.1 | WP_008599134.1 | -
CPPPGO2: Oxygen Independent coproporphyrinogen-III oxidase | 2 S-Adenosyl-L-methionine + Coproporphyrinogen III -> 2 CO2 + 2 5'-Deoxyadenosine + 2 L-Methionine + Protoporphyrinogen IX | cytosol | 1.3.99.22 | WP_008598270.1 | -
5DOAN: 5'-deoxyadenosine nuclosidase | 5'-Deoxyadenosine + H2O -> 5'-deoxyribose + Adenine | cytosol | - | - | -
OHPBAT: O-Phospho-4-hydroxy-L-threonine:2-oxoglutarate aminotransferase | L-Glutamate + 2-Oxo-3-hydroxy-4-phosphobutanoate <-> 2-Oxoglutarate + O-Phospho-4-hydroxy-L-threonine | cytosol | 2.6.1.52 | - | -
4HTHRS: 4-Hydroxy-L-threonine synthase | H2O + O-Phospho-4-hydroxy-L-threonine -> 4-Hydroxy-L-threonine + Phosphate | cytosol | 4.2.3.1 | WP_040676951.1 | -
4HTHRK: 4-Hydroxy-L-threonine kinase | 4-Hydroxy-L-threonine + ATP -> ADP + H+ + O-Phospho-4-hydroxy-L-threonine | cytosol | 2.7.1 | - | -
AMMQLT8: S-adenosylmethione:2-demthylmenaquinole methyltransferase (menaquinone 8) | 2-Demethylmenaquinol 8 + S-Adenosyl-L-methionine -> S-Adenosyl-L-homocysteine + H+ + Menaquinol 8 | cytosol | 2.1.1.163 | WP_008596273.1 or WP_040676381.1 | -
AMPMS: 4-amino-2-methyl-5-phosphomethylpyrimidine synthetase | 5-amino-1-(5-phospho-D-ribosyl)imidazole + H2O -> 4-Amino-2-methyl-5-phosphomethylpyrimidine + 2 Formate + 4 H+ | cytosol | - | WP_008596418.1 | -
PMPK: Phosphomethylpyrimidine kinase | 4-Amino-2-methyl-5-phosphomethylpyrimidine + ATP -> 2-Methyl-4-amino-5-hydroxymethylpyrimidine diphosphate + ADP | cytosol | 2.7.4.7 | WP_008596424.1 or WP_008598160.1 | -
AMPMS2: 4-amino-2-methyl-5-phosphomethylpyrimidine synthetase | 5-amino-1-(5-phospho-D-ribosyl)imidazole + H2O + Nicotinamide adenine dinucleotide -> 4-Amino-2-methyl-5-phosphomethylpyrimidine + 2 Formate + 3 H+ + Nicotinamide adenine dinucleotide - reduced | cytosol | - | WP_008596418.1 | -
BTS2: Biotin synthase (ala-L producing) | L-Cysteine + Dethiobiotin -> L-Alanine + Biotin + 2 H+ | cytosol | - | WP_008598154.1 | -
BTS3r: Biotin synthase | Dethiobiotin + 2 Sulfur <-> Biotin + Hydrogen sulfide | cytosol | 2.8.1.6 | - | -
BTS4: Biotin synthase | S-Adenosyl-L-methionine + Dethiobiotin + Sulfur -> Biotin + 5'-Deoxyadenosine + H+ + L-Methionine | cytosol | 2.8.1.6 | WP_008598154.1 | -
DB4PS: 3,4-Dihydroxy-2-butanone-4-phosphate synthase | D-Ribulose 5-phosphate -> 3,4-dihydroxy-2-butanone 4-phosphate + Formate + H+ | cytosol | 4.1.99.12 | WP_008595378.1 | -
RBFSa: Riboflavin synthase | 4-(1-D-Ribitylamino)-5-aminouracil + 3,4-dihydroxy-2-butanone 4-phosphate -> 6,7-Dimethyl-8-(1-D-ribityl)lumazine + 2 H2O + Phosphate | cytosol | 2.5.1.78 | WP_008594199.1 | -
RBFSb: Riboflavin synthase | 2 6,7-Dimethyl-8-(1-D-ribityl)lumazine -> 4-(1-D-Ribitylamino)-5-aminouracil + Riboflavin | cytosol | 2.5.1.9 | WP_008594199.1 or WP_008594201.1 | -
RBFK: Riboflavin kinase | ATP + Riboflavin -> ADP + FMN + H+ | cytosol | 2.7.1.26 | WP_008593831.1 or WP_008594005.1 | -
FMNAT: FMN adenylyltransferase | ATP + FMN + H+ -> Flavin adenine dinucleotide oxidized + Diphosphate | cytosol | 2.7.7.2 | WP_008594005.1 | -
FMNRx: FMN reductase | FMN + H+ + Nicotinamide adenine dinucleotide - reduced -> Reduced FMN + Nicotinamide adenine dinucleotide | cytosol | 1.5.1.42 | WP_008596579.1 or WP_008598840.1 | -
FMNRx2: FMN reductase | FMN + H+ + Nicotinamide adenine dinucleotide phosphate - reduced -> Reduced FMN + Nicotinamide adenine dinucleotide phosphate | cytosol | 1.5.1.39 | WP_008596356.1 or WP_008598840.1 | -
DHNCOAS: 1,4-dihydroxy-2-napthoyl-CoA synthase | H+ + O-Succinylbenzoyl-CoA -> 1,4-dihydroxy-2-napthoyl-CoA + H2O | cytosol | - | - | -
DHNCOAT: 1,4-dihydroxy-2-napthoyl-CoA thioesterase | 1,4-dihydroxy-2-napthoyl-CoA + H2O -> Coenzyme A + 1,4-Dihydroxy-2-naphthoate + H+ | cytosol | - | WP_008596748.1 | -
E4PD: Erythrose 4-phosphate dehydrogenase | D-Erythrose 4-phosphate + H2O + Nicotinamide adenine dinucleotide <-> 4-Phospho-D-erythronate + 2 H+ + Nicotinamide adenine dinucleotide - reduced | cytosol | 1.2.1.72 | WP_008596949.1 | -
PERD: Erythronate 4-phosphate (4per) dehydrogenase | 4-Phospho-D-erythronate + Nicotinamide adenine dinucleotide <-> H+ + Nicotinamide adenine dinucleotide - reduced + 2-Oxo-3-hydroxy-4-phosphobutanoate | cytosol | 1.1.1.290 | WP_008597026.1 | -
GDPDPK: GDP diphosphokinase | ATP + GDP -> AMP + H+ + Guanosine 3',5'-bis(diphosphate) | cytosol | 2.7.6.5 | WP_008594482.1 | -
PPGPPDP: Guanosine-3',5'-bis(diphosphate) 3'-diphosphatase | H2O + Guanosine 3',5'-bis(diphosphate) -> GDP + Diphosphate | cytosol | 3.1.7.2 | - | -
GTHRDHpp: Glutathione hydralase (periplasmic) | Reduced glutathione + H2O -> Cys-Gly + L-Glutamate | periplasm | 3.4.19, 3.4.19.13 | WP_008593503.1 | -
GTPCI: GTP cyclohydrolase I | GTP + H2O -> 2-Amino-4-hydroxy-6-(erythro-1,2,3-trihydroxypropyl)dihydropteridine triphosphate + Formate + H+ | cytosol | 3.5.4.16 | WP_008594631.1 or WP_008595956.1 | -
DNTPPA: Dihydroneopterin triphosphate pyrophosphatase | 2-Amino-4-hydroxy-6-(erythro-1,2,3-trihydroxypropyl)dihydropteridine triphosphate + H2O -> Dihydroneopterin monophosphate + H+ + Diphosphate | cytosol | 3.6.1.67 | WP_008593299.1 or WP_008596993.1 or WP_008599330.1 or WP_051011678.1 | -
DNMPPA: Dihydroneopterin monophosphate dephosphorylase | Dihydroneopterin monophosphate + H2O -> Dihydroneopterin + Phosphate | cytosol | 3.6.1.- | WP_008593299.1 or WP_008596993.1 or WP_051011678.1 | -
DHNPA2r: Dihydroneopterin aldolase reversible | Dihydroneopterin <-> 6-hydroxymethyl dihydropterin + Glycolaldehyde | cytosol | 4.1.2.25 | WP_008596980.1 or WP_008598048.1 | -
HPPK2: 6-hydroxymethyl-dihydropterin pyrophosphokinase | 6-hydroxymethyl dihydropterin + ATP -> 6-hydroxymethyl-dihydropterin pyrophosphate + AMP + H+ | cytosol | 2.7.6.3 | WP_008598049.1 | -
GTPCII2: GTP cyclohydrolase II (25drapp) | GTP + 3 H2O -> 2,5-Diamino-6-(ribosylamino)-4-(3H)-pyrimidinone 5'-phosphate + Formate + 2 H+ + Diphosphate | cytosol | 3.5.4.25 | WP_008595378.1 | -
DHPPDA2: Diaminohydroxyphosphoribosylaminopryrimidine deaminase (25drapp) | 2,5-Diamino-6-(ribosylamino)-4-(3H)-pyrimidinone 5'-phosphate + H+ + H2O -> 5-Amino-6-(5'-phosphoribosylamino)uracil + Ammonium | cytosol | 3.5.4.26 | WP_008594204.1 | -
APRAUR: 5-amino-6-(5-phosphoribosylamino)uracil reductase | 5-Amino-6-(5'-phosphoribosylamino)uracil + H+ + Nicotinamide adenine dinucleotide phosphate - reduced -> 5-Amino-6-(5'-phosphoribitylamino)uracil + Nicotinamide adenine dinucleotide phosphate | cytosol | 1.1.1.193 | WP_008594204.1 | -
PMDPHT: Pyrimidine phosphatase | 5-Amino-6-(5'-phosphoribitylamino)uracil + H2O -> 4-(1-D-Ribitylamino)-5-aminouracil + Phosphate | cytosol | 3.1.3.- | - | -
GTPDPK: GTP diphosphokinase | ATP + GTP -> AMP + Guanosine 3'-diphosphate 5'-triphosphate + H+ | cytosol | 2.7.6.5 | WP_008594482.1 | -
GDPTPDP: Guanosine 3'-diphosphate 5'-triphosphate 3'-diphosphatase | Guanosine 3'-diphosphate 5'-triphosphate + H2O -> GTP + Diphosphate | cytosol | 3.1.7.2 | - | -
HETZK: Hydroxyethylthiazole kinase | 4-Methyl-5-(2-hydroxyethyl)-thiazole + ATP -> 4-Methyl-5-(2-phosphoethyl)-thiazole + ADP + H+ | cytosol | 2.7.1.50 | - | -
HMPK1: Hydroxymethylpyrimidine kinase (ATP) | 4-Amino-5-hydroxymethyl-2-methylpyrimidine + ATP -> 4-Amino-2-methyl-5-phosphomethylpyrimidine + ADP + H+ | cytosol | 2.7.1.49 | WP_008596424.1 or WP_008598160.1 | -
ICHORS: Isochorismate synthase | Chorismate <-> Isochorismate | cytosol | 5.4.4.2 | - | -
ICHORT: Isochorismatase | H2O + Isochorismate -> 2,3-Dihydro-2,3-dihydroxybenzoate + Pyruvate | cytosol | 3.3.2.1 | - | -
DHBD: 2,3-dihydro-2,3-dihydroxybenzoate dehydrogenase | 2,3-Dihydro-2,3-dihydroxybenzoate + Nicotinamide adenine dinucleotide <-> 2,3-Dihydroxybenzoate + H+ + Nicotinamide adenine dinucleotide - reduced | cytosol | 1.3.1.28 | WP_008594396.1 | -
DHBS: 2,3-dihydroxybenzoate adenylate synthase | 2,3-Dihydroxybenzoate + ATP + H+ -> (2,3-Dihydroxybenzoyl)adenylate + Diphosphate | cytosol | 2.7.7.58 | - | -
ENTCS_1: Enterochelin synthase | 3 (2,3-Dihydroxybenzoyl)adenylate + 3 L-seryl-AMP -> 6 AMP + Enterochelin + 6 H+ | cytosol | - | - | -
LIPOCT: Lipoyl(octanoyl) transferase | H+ + Octanoyl-ACP (n-C8:0ACP) -> Acyl carrier protein + Octanoate (protein bound) | cytosol | - | WP_008594038.1 | -
LIPOS: Lipoate synthase | [4Fe-4S] iron-sulfur cluster + 2 S-Adenosyl-L-methionine + H+ + Nicotinamide adenine dinucleotide + Octanoate (protein bound) -> [2Fe-2S] iron-sulfur cluster + 2 5'-Deoxyadenosine + 2 Fe2+ + Lipoate (protein bound) + 2 L-Methionine + Nicotinamide adenine dinucleotide - reduced | cytosol | - | WP_008597498.1 | -
BTS5: Biotin synthase | [2Fe-2S] iron-sulfur cluster + S-Adenosyl-L-methionine + Dethiobiotin -> [2Fe-1S] desulfurated iron-sulfur cluster + Biotin + 5'-Deoxyadenosine + H+ + L-Methionine | cytosol | - | WP_008598154.1 | -
S2FE2SR: SUF [2Fe-2S] regeneration | [2Fe-1S] desulfurated iron-sulfur cluster + ATP + H2O + SufBCD scaffold complex + SufSE with bound sulfur -> ADP + 5 H+ + Phosphate + SufBCD with bound [2Fe-2S] cluster + SufSE sulfur acceptor complex | cytosol | - | WP_008595171.1 and WP_008598761.1 and WP_008598763.1 and WP_008598764.1 and WP_008598765.1 | -
S2FE2SS2: SUF [2Fe-2S] Synthesis II | ATP + Flavin adenine dinucleotide reduced + 2 Fe2+ + H2O + SufBCD with bound [2Fe-2S] cluster + 2 SufSE with bound sulfur -> ADP + Flavin adenine dinucleotide oxidized + 7 H+ + Phosphate + SufBCD with two bound [2Fe-2S] clusters + 2 SufSE sulfur acceptor complex | cytosol | - | - | -
S4FE4SR: SUF [4Fe-4S] Reduction | Flavin adenine dinucleotide reduced + 2 H+ + SufBCD with two bound [2Fe-2S] clusters -> Flavin adenine dinucleotide oxidized + SufBCD with bound [4Fe-4S] cluster | cytosol | - | WP_008598761.1 and WP_008598763.1 and WP_008598764.1 | -
S4FE4ST: SUF [4Fe-4S] Transfer | 4 H+ + SufBCD with bound [4Fe-4S] cluster -> [4Fe-4S] iron-sulfur cluster + SufBCD scaffold complex | cytosol | - | WP_008598761.1 and WP_008598763.1 and WP_008598764.1 and WP_008598767.1 | -
SCYSDS: SUF Cysteine desulfuration | L-Cysteine + SufSE sulfur acceptor complex -> L-Alanine + SufSE with bound sulfur | cytosol | - | WP_008595171.1 and WP_008598765.1 | -
S2FE2ST: SUF [2Fe-2S] Transfer | 4 H+ + SufBCD with bound [2Fe-2S] cluster -> [2Fe-2S] iron-sulfur cluster + SufBCD scaffold complex | cytosol | - | WP_008598761.1 and WP_008598763.1 and WP_008598764.1 and WP_008598767.1 | -
MOHMT: 3-methyl-2-oxobutanoate hydroxymethyltransferase | 3-Methyl-2-oxobutanoate + H2O + 5,10-Methylenetetrahydrofolate -> 2-Dehydropantoate + 5,6,7,8-Tetrahydrofolate | cytosol | 2.1.2.11 | WP_040677754.1 | -
DPR: 2-dehydropantoate 2-reductase | 2-Dehydropantoate + H+ + Nicotinamide adenine dinucleotide phosphate - reduced -> Nicotinamide adenine dinucleotide phosphate + (R)-Pantoate | cytosol | 1.1.1.169 | WP_008593066.1 or WP_081582693.1 | -
PANTS: Pantothenate synthase | Beta-Alanine + ATP + (R)-Pantoate -> AMP + H+ + (R)-Pantothenate + Diphosphate | cytosol | 6.3.2.1 | WP_008597297.1 | -
PNTK: Pantothenate kinase | ATP + (R)-Pantothenate -> D-4'-Phosphopantothenate + ADP + H+ | cytosol | 2.7.1.33 | WP_081582656.1 | -
PPNCL2: Phosphopantothenate-cysteine ligase | D-4'-Phosphopantothenate + CTP + L-Cysteine -> N-((R)-4-Phosphopantothenoyl)-L-cysteine + CMP + H+ + Diphosphate | cytosol | 6.3.2.5 | WP_008596276.1 | -
PPCDC: Phosphopantothenoylcysteine decarboxylase | N-((R)-4-Phosphopantothenoyl)-L-cysteine + H+ -> CO2 + Pantetheine 4'-phosphate | cytosol | 4.1.1.36 | WP_008596276.1 | -
PTPATi: Pantetheine-phosphate adenylyltransferase | ATP + H+ + Pantetheine 4'-phosphate -> Dephospho-CoA + Diphosphate | cytosol | 2.7.7.3 | WP_008598439.1 | -
DPCOAK: Dephospho-CoA kinase | ATP + Dephospho-CoA -> ADP + Coenzyme A + H+ | cytosol | 2.7.1.24 | WP_008596493.1 | -
NADDP: NAD diphosphatase | H2O + Nicotinamide adenine dinucleotide -> AMP + 2 H+ + NMN | cytosol | 3.6.1.9 | WP_008593001.1 or WP_008596172.1 | -
NMNAT: Nicotinamide-nucleotide adenylyltransferase | ATP + H+ + NMN -> Nicotinamide adenine dinucleotide + Diphosphate | cytosol | 2.7.7.18 | WP_040677546.1 | -
NADK: NAD kinase | ATP + Nicotinamide adenine dinucleotide -> ADP + H+ + Nicotinamide adenine dinucleotide phosphate | cytosol | 2.7.1.23 | WP_008598771.1 | -
NADS1: NAD synthase (nh3) | ATP + Deamino-NAD+ + Ammonium -> AMP + H+ + Nicotinamide adenine dinucleotide + Diphosphate | cytosol | 6.3.1.5 | WP_008597650.1 or WP_008598025.1 | -
NMNR: Nmn hydrolysis | H2O + NMN -> Phosphate + N Ribosylnicotinamide C11H15N2O5 | extracellular space | 3.1.3.5 | WP_008598105.1 | -
NNAM: Nicotinamidase | H2O + Nicotinamide -> Nicotinate + Ammonium | cytosol | 3.5.1.19 | WP_008594514.1 or WP_008598137.1 | -
NAMNPP: Nicotinic acid mononucleotide pyrophosphorylase | ATP + H2O + Nicotinate + 5-Phospho-alpha-D-ribose 1-diphosphate -> ADP + Nicotinate D-ribonucleotide + Phosphate + Diphosphate | cytosol | 6.3.4.21 | WP_008599312.1 | -
SERASr: (L-seryl)adenylate synthase | ATP + H+ + L-Serine <-> Diphosphate + L-seryl-AMP | cytosol | - | WP_008597277.1 | -
TYRL: Tyrosine lyase | S-Adenosyl-L-methionine + Nicotinamide adenine dinucleotide phosphate - reduced + L-Tyrosine -> P-Cresol + 5'-Deoxyadenosine + Dehydroglycine + H+ + L-Methionine + Nicotinamide adenine dinucleotide phosphate | cytosol | 4.1.99.19 | WP_008596422.1 | -

Genes: WP_040676951.1, WP_008594355.1, WP_008598954.1, WP_008594208.1, WP_008596273.1, WP_040676381.1, WP_008596418.1, WP_008594204.1, WP_008598154.1, WP_008595447.1, WP_008598817.1, WP_008598270.1, WP_008595378.1, WP_008594396.1, WP_008593045.1, WP_008594311.1, WP_008596328.1, WP_008598047.1, WP_008596748.1, WP_008596980.1, WP_008598048.1, WP_008595431.1, WP_051011619.1, WP_008595329.1, WP_008596254.1, WP_008593299.1, WP_008596993.1, WP_051011678.1, WP_008599330.1, WP_008596493.1, WP_008593066.1, WP_081582693.1, WP_008596949.1, WP_008597968.1, WP_008599134.1, WP_008594005.1, WP_008596579.1, WP_008598840.1, WP_008596356.1, WP_008597372.1, WP_008594482.1, WP_008595581.1, WP_008598031.1, WP_008599154.1, WP_008598020.1, WP_008593503.1, WP_008599241.1, WP_008594631.1, WP_008595956.1, WP_008595404.1, WP_008595343.1, WP_008596424.1, WP_008598160.1, WP_008598049.1, WP_008598759.1, WP_008594038.1, WP_008597498.1, WP_008596872.1, WP_008597495.1, WP_040677754.1, WP_008593001.1, WP_008596172.1, WP_008598771.1, WP_008597650.1, WP_008598025.1, WP_008599312.1, WP_040677546.1, WP_008598105.1, WP_008594514.1, WP_008598137.1, WP_008596274.1, WP_008597297.1, WP_008595399.1, WP_008593063.1, WP_008594347.1, WP_008597223.1, WP_008597026.1, WP_081582656.1, WP_086005951.1, WP_008596276.1, WP_008596498.1, WP_008598439.1, WP_008593831.1, WP_008594199.1, WP_008594201.1, WP_008595171.1, WP_008598761.1, WP_008598763.1, WP_008598764.1, WP_008598765.1, WP_008598767.1, WP_008597277.1, WP_008597966.1, WP_008595996.1, WP_008596195.1, WP_008596422.1, WP_008596423.1, WP_081582624.1, WP_008596497.1